Omega-6 fatty acid metabolism in Felis catus
Subsystem of 9685 (GEMsforTrophicLevels), a genome-scale metabolic model of Felis catus. It holds 59 reactions and 37 genes.

- H+ + linoleoyl-CoA + NADPH + O2 → gamma-linolenoyl-CoA + 2 H2O + NADP+ in the cytosol. Linoleoyl Coenzyme A, Ferrocytochrome B5:Oxygen Oxidoreductase (6, 7 Cis-Dehydrogenating) (EC 1.14.19.3), encoded by ENSFCAG00000013686 or ENSFCAG00000024030 or ENSFCAG00000027535.
- gamma-linolenoyl-CoA + H+ + malonyl-CoA → 3-oxo-dihomo-gamma-linolenoyl-CoA + CO2 + CoA in the cytosol. HMR_2371 (EC 2.3.1.199), encoded by ENSFCAG00000000586 or ENSFCAG00000015113 or ENSFCAG00000030739 or ENSFCAG00000037848 or ENSFCAG00000039104. PMID 10970790.
- 3-oxo-dihomo-gamma-linolenoyl-CoA + H+ + NADPH → 3(S)-hydroxy-dihomo-gamma-linolenoyl-CoA + NADP+ in the cytosol. HMR 2374, no gene assigned.
- 3(S)-hydroxy-dihomo-gamma-linolenoyl-CoA → H2O + trans-2-cis,cis,cis-8,11,14-eicosatetraenoyl-CoA in the cytosol. HMR 2376, no gene assigned.
- H+ + NADPH + trans-2-cis,cis,cis-8,11,14-eicosatetraenoyl-CoA → dihomo-gamma-linolenoyl-CoA + NADP+ in the cytosol. HMR_2378 (EC 1.3.1.93), encoded by ENSFCAG00000031818 or ENSFCAG00000032565. PMID 10970790.
- dihomo-gamma-linolenoyl-CoA + H+ + NADPH + O2 → arachidonyl-CoA + 2 H2O + NADP+ in the cytosol. HMR 2380 (EC 1.14.19.-), encoded by ENSFCAG00000013686 or ENSFCAG00000024030 or ENSFCAG00000027535.
- arachidonyl-CoA + H+ + malonyl-CoA → 3-oxo-docosa-7,10,13,16-all-cis-tetraenoyl-CoA + CO2 + CoA in the cytosol. HMR_2383 (EC 2.3.1.199), encoded by ENSFCAG00000000586 or ENSFCAG00000015113 or ENSFCAG00000030739 or ENSFCAG00000037848 or ENSFCAG00000039104. PMID 10970790.
- 3-oxo-docosa-7,10,13,16-all-cis-tetraenoyl-CoA + H+ + NADPH → 3(S)-hydroxy-docosa-7,10,13,16-all-cis-tetraenoyl-CoA + NADP+ in the cytosol. HMR_2387 (EC 1.1.1.330), encoded by ENSFCAG00000022122. PMID 10970790.
- 3(S)-hydroxy-docosa-7,10,13,16-all-cis-tetraenoyl-CoA → (2E,7Z,10Z,13Z,16Z)-docosapentaenoyl-CoA + H2O in the cytosol. HMR_2389 (EC 4.2.1.134), encoded by ENSFCAG00000007190 or ENSFCAG00000008691 or ENSFCAG00000014221 or ENSFCAG00000031990 or ENSFCAG00000040650. PMID 10970790.
- (2E,7Z,10Z,13Z,16Z)-docosapentaenoyl-CoA + H+ + NADPH → (7Z,10Z,13Z,16Z)-docosatetraenoyl-CoA + NADP+ in the cytosol. HMR 2391, no gene assigned.
- (7Z,10Z,13Z,16Z)-docosatetraenoyl-CoA + H+ + NADPH + O2 → (4Z,7Z,10Z,13Z,16Z)-docosapentaenoyl-CoA + 2 H2O + NADP+ in the cytosol. HMR 2393, no gene assigned.
- (7Z,10Z,13Z,16Z)-docosatetraenoyl-CoA + H+ + malonyl-CoA → 3-oxo-tetracosa-9,12,15,18-all-cis-tetraenoyl-CoA + CO2 + CoA in the cytosol. Very-Long-Chain 3-Oxoacyl Coenzyme A Synthase (EC 2.3.1.199), encoded by ENSFCAG00000000586 or ENSFCAG00000015113 or ENSFCAG00000030739 or ENSFCAG00000037848 or ENSFCAG00000039104.
- 3-oxo-tetracosa-9,12,15,18-all-cis-tetraenoyl-CoA + H+ + NADPH → 3(S)-hydroxy-tetracosa-12,15,18,21-all-cis-tetraenoyl-CoA + NADP+ in the cytosol. HMR_2397 (EC 1.1.1.330), encoded by ENSFCAG00000022122. PMID 10970790.
- 3(S)-hydroxy-tetracosa-12,15,18,21-all-cis-tetraenoyl-CoA → 2-trans-9,12,15,18-all-cis-tetracosapentaenoyl-CoA + H2O in the cytosol. HMR_2399 (EC 4.2.1.134), encoded by ENSFCAG00000007190 or ENSFCAG00000008691 or ENSFCAG00000014221 or ENSFCAG00000031990 or ENSFCAG00000040650. PMID 10970790.
- 2-trans-9,12,15,18-all-cis-tetracosapentaenoyl-CoA + H+ + NADPH → (9Z,12Z,15Z,18Z)-tetracosatetraenoyl-CoA + NADP+ in the cytosol. HMR_2401 (EC 1.3.1.93), encoded by ENSFCAG00000031818 or ENSFCAG00000032565. PMID 10970790.
- (9Z,12Z,15Z,18Z)-tetracosatetraenoyl-CoA + H+ + NADPH + O2 → (6Z,9Z,12Z,15Z,18Z)-tetracosapentaenoyl-CoA + 2 H2O + NADP+ in the cytosol. HMR 2403, no gene assigned.
- dihomo-gamma-linolenoyl-CoA + H+ + malonyl-CoA → 3-oxo-docosa-cis,cis,cis-10,13,16-trienoyl-CoA + CO2 + CoA in the cytosol. HMR_2415 (EC 2.3.1.199), encoded by ENSFCAG00000000586 or ENSFCAG00000015113 or ENSFCAG00000030739 or ENSFCAG00000037848 or ENSFCAG00000039104. PMID 10970790.
- 3-oxo-docosa-cis,cis,cis-10,13,16-trienoyl-CoA + H+ + NADPH → 3(S)-hydroxy-10,13,16-all-cis-docosatrienoyl-CoA + NADP+ in the cytosol. HMR_2417 (EC 1.1.1.330), encoded by ENSFCAG00000022122. PMID 10970790.
- 3(S)-hydroxy-10,13,16-all-cis-docosatrienoyl-CoA → H2O + trans,cis,cis,cis-2,10,13,16-docosatetraenoyl-CoA in the cytosol. HMR_2419 (EC 4.2.1.134), encoded by ENSFCAG00000007190 or ENSFCAG00000008691 or ENSFCAG00000014221 or ENSFCAG00000031990 or ENSFCAG00000040650. PMID 10970790.
- H+ + NADPH + trans,cis,cis,cis-2,10,13,16-docosatetraenoyl-CoA → 10,13,16-docosatrienoyl-CoA + NADP+ in the cytosol. HMR_2421 (EC 1.3.1.93), encoded by ENSFCAG00000031818 or ENSFCAG00000032565. PMID 10970790.
- (6Z,9Z,12Z,15Z,18Z)-tetracosapentaenoyl-CoA + O2 → H2O2 + trans-2-all-cis-6,9,12,15,18-tetracosahexaenoyl-CoA in the peroxisome. HMR_2408 (EC 1.3.3.6), encoded by ENSFCAG00000005765 or ENSFCAG00000015294. PMID 11734209.
- H2O + trans-2-all-cis-6,9,12,15,18-tetracosahexaenoyl-CoA → 3(S)-hydroxy-tetracosa-6,9,12,15,18-all-cis-pentaenoyl-CoA in the peroxisome. HMR_2409 (EC 4.2.1.17), encoded by ENSFCAG00000007134 and ENSFCAG00000007685 and ENSFCAG00000012171 and ENSFCAG00000014933. PMID 11734209.
- 3(S)-hydroxy-tetracosa-6,9,12,15,18-all-cis-pentaenoyl-CoA + NAD+ → 3-oxo-all-cis-6,9,12,15,18-tetracosapentaenoyl-CoA + H+ + NADH in the peroxisome. HMR_2410 (EC 1.1.1.35, 1.1.1.211), encoded by ENSFCAG00000007134 and ENSFCAG00000008425 and ENSFCAG00000012872. PMID 11734209.
- 3-oxo-all-cis-6,9,12,15,18-tetracosapentaenoyl-CoA + CoA → (4Z,7Z,10Z,13Z,16Z)-docosapentaenoyl-CoA + acetyl-CoA in the peroxisome. HMR_2411 (EC 2.3.1.16), encoded by ENSFCAG00000009880 and ENSFCAG00000012872. PMID 11734209.
- (4Z,7Z,10Z)-hexadecatrienoyl-CoA + acetyl-CoA ⇌ 3-oxo-(6Z,9Z,12Z)-octadecatrienoyl-CoA + CoA in the peroxisome. HMR_3469 (EC 2.3.1.16), encoded by ENSFCAG00000009880 and ENSFCAG00000012872. PMID 10407780, 7775433.
- 3(S)-hydroxy-(6Z,9Z,12Z)-octadecatrienoyl-CoA + NAD+ ⇌ 3-oxo-(6Z,9Z,12Z)-octadecatrienoyl-CoA + H+ + NADH in the peroxisome. HMR_3468 (EC 1.1.1.35, 1.1.1.211), encoded by ENSFCAG00000007134 and ENSFCAG00000008425 and ENSFCAG00000012872. PMID 10407780, 7775433.
- H+ + linoleoyl-CoA + malonyl-CoA → 3-oxoeicosa-cis,cis-11,14-dienoyl-CoA + CO2 + CoA in the cytosol. HMR_2423 (EC 2.3.1.199), encoded by ENSFCAG00000000586 or ENSFCAG00000015113 or ENSFCAG00000030739 or ENSFCAG00000037848 or ENSFCAG00000039104. PMID 10970790.
- 3-oxoeicosa-cis,cis-11,14-dienoyl-CoA + H+ + NADPH → (3S)-hydroxy-eicosa-cis,cis-11,14-dienoyl-CoA + NADP+ in the cytosol. HMR_2426 (EC 1.1.1.330), encoded by ENSFCAG00000022122. PMID 10970790.
- (3S)-hydroxy-eicosa-cis,cis-11,14-dienoyl-CoA → H2O + trans,cis,cis-2,11,14-eicosatrienoyl-CoA in the cytosol. HMR_2428 (EC 4.2.1.134), encoded by ENSFCAG00000007190 or ENSFCAG00000008691 or ENSFCAG00000014221 or ENSFCAG00000031990 or ENSFCAG00000040650. PMID 10970790.
- H+ + NADPH + trans,cis,cis-2,11,14-eicosatrienoyl-CoA → (11Z,14Z)-eicosadienoyl-CoA + NADP+ in the cytosol. HMR_2430 (EC 1.3.1.93), encoded by ENSFCAG00000031818 or ENSFCAG00000032565. PMID 10970790.
- (11Z,14Z)-eicosadienoyl-CoA + H+ + malonyl-CoA → 3-oxodocasa-cis,cis-13,16-dienoyl-CoA + CO2 + CoA in the cytosol. Very-Long-Chain 3-Oxoacyl Coenzyme A Synthase (EC 2.3.1.199), encoded by ENSFCAG00000000586 or ENSFCAG00000015113 or ENSFCAG00000030739 or ENSFCAG00000037848 or ENSFCAG00000039104. PMID 10970790.
- 3-oxodocasa-cis,cis-13,16-dienoyl-CoA + H+ + NADPH → (3S)-hydroxy-docasa-cis,cis-13,16-dienoyl-CoA + NADP+ in the cytosol. Very-Long-Chain 3-Oxoacyl Coenzyme A Reductase (EC 1.1.1.330), encoded by ENSFCAG00000022122. PMID 10970790.
- (3S)-hydroxy-docasa-cis,cis-13,16-dienoyl-CoA → H2O + trans,cis,cis-2,13,16-docasatrienoyl-CoA in the cytosol. Very-Long-Chain (3R)-3-Hydroxyacyl Coenzyme A Dehydratase (EC 4.2.1.134), encoded by ENSFCAG00000007190 or ENSFCAG00000008691 or ENSFCAG00000014221 or ENSFCAG00000031990 or ENSFCAG00000040650. PMID 10970790.
- H+ + NADPH + trans,cis,cis-2,13,16-docasatrienoyl-CoA → (13Z,16Z)-docosadienoyl-CoA + NADP+ in the cytosol. Very-Long-Chain Enoyl Coenzyme A Reductase (EC 1.3.1.93), encoded by ENSFCAG00000031818 or ENSFCAG00000032565. PMID 10970790.
- arachidonyl-CoA + FAD → 2-trans-cis,cis,cis,cis-4,8,11,14-eicosapentaenoyl-CoA + FADH2 in the mitochondria. HMR_3444 (EC 1.3.8.7, 1.3.8.8, 1.3.8.9, 1.3.99.-), encoded by ENSFCAG00000002826 or ENSFCAG00000008660 or ENSFCAG00000024046 or ENSFCAG00000026468. PMID 10407780, 7775433.
- 2-trans-cis,cis,cis,cis-4,8,11,14-eicosapentaenoyl-CoA → trans-3-cis-5,8,11,14-eicosapentaenoyl-CoA in the mitochondria. HMR_3445 (EC 5.3.3.8), encoded by ENSFCAG00000007685 or ENSFCAG00000012171. PMID 7775433, 10407780.
- 2-trans-cis,cis,cis,cis-4,8,11,14-eicosapentaenoyl-CoA + H+ + NADPH → NADP+ + trans-3-cis-8,11,14-eicosatetraenoyl-CoA in the mitochondria. 2, 4-Dienoyl Coenzyme A Reductase (NADPH) (EC 1.3.1.34), encoded by ENSFCAG00000005501 or ENSFCAG00000008302. PMID 10407780, 7775433.
- trans-3-cis-8,11,14-eicosatetraenoyl-CoA → trans-2-cis,cis,cis-8,11,14-eicosatetraenoyl-CoA in the mitochondria. Dodecenoyl Coenzyme A Isomerase (EC 5.3.3.8, 5.3.3.-), encoded by ENSFCAG00000003182 or ENSFCAG00000007685 or ENSFCAG00000012171. PMID 10407780, 7775433.
- H2O + trans-2-cis,cis,cis-8,11,14-eicosatetraenoyl-CoA → 3(S)-hydroxy-dihomo-gamma-linolenoyl-CoA in the mitochondria. Enoyl Coenzyme A Hydratase (EC 4.2.1.17), encoded by ENSFCAG00000007134 and ENSFCAG00000014933 and ENSFCAG00000015206. PMID 7775433, 10407780, 10970790.
- 3(S)-hydroxy-dihomo-gamma-linolenoyl-CoA + NAD+ → 3-oxo-dihomo-gamma-linolenoyl-CoA + H+ + NADH in the mitochondria. 3-Hydroxyacyl Coenzyme A Dehydrogenase (EC 1.1.1.35, 1.1.1.211), encoded by ENSFCAG00000013899 and ENSFCAG00000014933 and ENSFCAG00000022260. PMID 7775433, 10407780, 10970790.
- dihomo-gamma-linolenoyl-CoA + FAD → FADH2 + trans-2-cis,cis,cis-8,11,14-eicosatetraenoyl-CoA in the mitochondria. Medium-Chain Acyl Coenzyme A Dehydrogenase (EC 1.3.8.7, 1.3.8.8, 1.3.8.9, 1.3.99.-), encoded by ENSFCAG00000002826 or ENSFCAG00000008660 or ENSFCAG00000024046 or ENSFCAG00000026468.
- FAD + gamma-linolenoyl-CoA → (2E,6Z,9Z,12Z)-octadecatetraenoyl-CoA + FADH2 in the mitochondria. Medium-Chain Acyl Coenzyme A Dehydrogenase (EC 1.3.8.7, 1.3.8.8, 1.3.8.9, 1.3.99.-), encoded by ENSFCAG00000002826 or ENSFCAG00000008660 or ENSFCAG00000024046 or ENSFCAG00000026468. PMID 10407780, 7775433.
- (2E,6Z,9Z,12Z)-octadecatetraenoyl-CoA + H2O → 3(S)-hydroxy-(6Z,9Z,12Z)-octadecatrienoyl-CoA in the mitochondria. Enoyl Coenzyme A Hydratase (EC 4.2.1.17), encoded by ENSFCAG00000007134 and ENSFCAG00000014933 and ENSFCAG00000015206. PMID 10407780, 7775433.
- 3(S)-hydroxy-(6Z,9Z,12Z)-octadecatrienoyl-CoA + NAD+ ⇌ 3-oxo-(6Z,9Z,12Z)-octadecatrienoyl-CoA + H+ + NADH in the mitochondria. 3-Hydroxyacyl Coenzyme A Dehydrogenase (EC 1.1.1.35, 1.1.1.211), encoded by ENSFCAG00000013899 and ENSFCAG00000014933 and ENSFCAG00000022260. PMID 10407780, 7775433.
- (4Z,7Z,10Z)-hexadecatrienoyl-CoA + acetyl-CoA ⇌ 3-oxo-(6Z,9Z,12Z)-octadecatrienoyl-CoA + CoA in the mitochondria. Acetyl Coenzyme A C-Acyltransferase (EC 2.3.1.16, 1.1.1.211), encoded by ENSFCAG00000014933 and ENSFCAG00000014934 and ENSFCAG00000043725. PMID 10407780, 7775433.
- (4Z,7Z,10Z)-hexadecatrienoyl-CoA + O2 → (2E,4Z,7Z,10Z)-hexadecatetraenoyl-CoA + H2O2 in the mitochondria. Medium-Chain Acyl Coenzyme A Dehydrogenase (EC 1.3.8.7, 1.3.8.8, 1.3.8.9, 1.3.99.-), encoded by ENSFCAG00000002826 or ENSFCAG00000008660 or ENSFCAG00000024046 or ENSFCAG00000026468. PMID 10407780, 7775433.
- (2E,4Z,7Z,10Z)-hexadecatetraenoyl-CoA + H+ + NADPH ⇌ (3Z,7Z,10Z)-hexadecatrienoyl-CoA + NADP+ in the mitochondria. 2, 4-Dienoyl Coenzyme A Reductase (NADPH) (EC 1.3.1.34), encoded by ENSFCAG00000005501 or ENSFCAG00000008302. PMID 10407780, 7775433.
- (3Z,7Z,10Z)-hexadecatrienoyl-CoA → trans,cis,cis-2,7,10-hexadecatrienoyl-CoA in the mitochondria. HMR_3458 (EC 5.3.3.8), encoded by ENSFCAG00000007685 or ENSFCAG00000012171. PMID 10407780, 7775433.
- arachidonyl-CoA + O2 → 2-trans-cis,cis,cis,cis-4,8,11,14-eicosapentaenoyl-CoA + H2O2 in the peroxisome. HMR_3459 (EC 1.3.3.6), encoded by ENSFCAG00000005765 or ENSFCAG00000015294. PMID 10407780, 7775433.
- 2-trans-cis,cis,cis,cis-4,8,11,14-eicosapentaenoyl-CoA → trans-3-cis-5,8,11,14-eicosapentaenoyl-CoA in the peroxisome. HMR_3460 (EC 5.3.3.8), encoded by ENSFCAG00000007134 and ENSFCAG00000007685 and ENSFCAG00000012171 and ENSFCAG00000014933. PMID 7775433, 10407780.
- 2-trans-cis,cis,cis,cis-4,8,11,14-eicosapentaenoyl-CoA + H+ + NADPH → NADP+ + trans-3-cis-8,11,14-eicosatetraenoyl-CoA in the peroxisome. HMR_3461 (EC 1.3.1.34), encoded by ENSFCAG00000005501 or ENSFCAG00000008302. PMID 10407780, 7775433.
- trans-3-cis-8,11,14-eicosatetraenoyl-CoA → trans-2-cis,cis,cis-8,11,14-eicosatetraenoyl-CoA in the peroxisome. HMR_3462 (EC 5.3.3.8), encoded by ENSFCAG00000007134 and ENSFCAG00000007685 and ENSFCAG00000012171 and ENSFCAG00000014933. PMID 10407780, 7775433.
- H2O + trans-2-cis,cis,cis-8,11,14-eicosatetraenoyl-CoA → 3(S)-hydroxy-dihomo-gamma-linolenoyl-CoA in the peroxisome. HMR_3463 (EC 4.2.1.17), encoded by ENSFCAG00000007134 and ENSFCAG00000007685 and ENSFCAG00000012171 and ENSFCAG00000014933. PMID 7775433, 10407780, 10970790.
- 3(S)-hydroxy-dihomo-gamma-linolenoyl-CoA + NAD+ → 3-oxo-dihomo-gamma-linolenoyl-CoA + H+ + NADH in the peroxisome. HMR_3464 (EC 1.1.1.35, 1.1.1.211), encoded by ENSFCAG00000007134 and ENSFCAG00000008425 and ENSFCAG00000012872. PMID 7775433, 10407780, 10970790.
- gamma-linolenoyl-CoA + O2 → (2E,6Z,9Z,12Z)-octadecatetraenoyl-CoA + H2O2 in the peroxisome. HMR_3466 (EC 1.3.3.6), encoded by ENSFCAG00000005765 or ENSFCAG00000015294. PMID 10407780, 7775433.
- (2E,6Z,9Z,12Z)-octadecatetraenoyl-CoA + H2O → 3(S)-hydroxy-(6Z,9Z,12Z)-octadecatrienoyl-CoA in the peroxisome. HMR_3467 (EC 4.2.1.17), encoded by ENSFCAG00000007134 and ENSFCAG00000007685 and ENSFCAG00000012171 and ENSFCAG00000014933. PMID 10407780, 7775433.
- (4Z,7Z,10Z)-hexadecatrienoyl-CoA + O2 → (2E,4Z,7Z,10Z)-hexadecatetraenoyl-CoA + H2O2 in the peroxisome. HMR_3470 (EC 1.3.3.6), encoded by ENSFCAG00000005765 or ENSFCAG00000015294. PMID 10407780, 7775433.
- (2E,4Z,7Z,10Z)-hexadecatetraenoyl-CoA + H+ + NADPH ⇌ (3Z,7Z,10Z)-hexadecatrienoyl-CoA + NADP+ in the peroxisome. HMR_3471 (EC 1.3.1.34), encoded by ENSFCAG00000005501 or ENSFCAG00000008302. PMID 10407780, 7775433.
- (3Z,7Z,10Z)-hexadecatrienoyl-CoA → trans,cis,cis-2,7,10-hexadecatrienoyl-CoA in the peroxisome. HMR_3472 (EC 5.3.3.8), encoded by ENSFCAG00000007134 and ENSFCAG00000007685 and ENSFCAG00000012171 and ENSFCAG00000014933. PMID 10407780, 7775433.